beta-Alanine metabolism - Endozoicomonas sp. SCSIO W0465
KEGG pathway enw00410
Organism: Endozoicomonas sp. SCSIO W0465 (Prokaryotes > Bacteria > other Gammaproteobacteria > Endozoicomonas)
Genes are placed on KEGG's reference pathway by orthology. The organism may not use every step.
Class: Metabolism > Metabolism of other amino acids

[Reactions]
* Propenoyl-CoA <=> 3-Hydroxypropionyl-CoA. 3-Hydroxypropionyl-CoA <=> Propenoyl-CoA + H2O (R03045, EC 4.2.1.17). Catalysed by 3-hydroxyacyl-CoA dehydrogenase / enoyl-CoA hydratase / 3-hydroxybutyryl-CoA epimerase / enoyl-CoA isomerase: fadB (MJO57_14695).
* 3-Oxopropanoate => Acetyl-CoA. 3-Oxopropanoate + CoA + NAD+ <=> Acetyl-CoA + CO2 + NADH + H+ (R00705, EC 1.2.1.18, 1.2.1.27). Catalysed by malonate-semialdehyde dehydrogenase (acetylating) / methylmalonate-semialdehyde dehydrogenase: MJO57_21150.
* 3-Oxopropanoate => Acetyl-CoA. 3-Oxopropanoate + CoA + NADP+ <=> Acetyl-CoA + CO2 + NADPH + H+ (R00706, EC 1.2.1.18). Catalysed by malonate-semialdehyde dehydrogenase (acetylating) / methylmalonate-semialdehyde dehydrogenase: MJO57_21150.
* beta-Alanine => Pantothenate. ATP + (R)-Pantoate + beta-Alanine <=> AMP + Diphosphate + Pantothenate (R02473, EC 6.3.2.1). Catalysed by pantoate--beta-alanine ligase: panC (MJO57_06085).
* L-Aspartate => beta-Alanine. L-Aspartate <=> beta-Alanine + CO2 (R00489, EC 4.1.1.15). Catalysed by glutamate decarboxylase: MJO57_29645.
* 5,6-Dihydrouracil <=> Uracil. 5,6-Dihydrouracil + NAD+ <=> Uracil + NADH + H+ (R00977, EC 1.3.1.1). Catalysed by dihydropyrimidine dehydrogenase (NAD+) subunit PreT: MJO57_03050; dihydropyrimidine dehydrogenase (NAD+) subunit PreA: preA (MJO57_03055).
* 3-Ureidopropionate <=> beta-Alanine. 3-Ureidopropionate + H2O <=> beta-Alanine + CO2 + Ammonia (R00905, EC 3.5.1.6). Catalysed by beta-ureidopropionase / N-carbamoyl-L-amino-acid hydrolase: MJO57_09820.
